[NiFe] hydrogenase maturation in Hydrogenimonas thermophila

Class: Protein modification. Proteins placed by automatic annotation (unreviewed entries).

Member. Genes: SAMN05216234_103103 (A0A1I5LPF4)
  C-terminal L-cysteinyl-[HypE protein] + carbamoyl phosphate + ATP + H2O = C-terminal S-carboxamide-L-cysteinyl-[HypE protein] + AMP + phosphate + diphosphate + H(+) [RHEA:55636]
